A KEGG organism pathway
Organism: Bombus huntii (Hunt bumble bee) (Eukaryotes > Animals > Insects > Hymenoptera)
The steps and any description are KEGG's general ones. This genome's genes are matched to them by orthology.

## Reaction sequence 1
Step 1: C22970 => C22971. C22970 + H2O <=> C22971 + Hexadecanoic acid (R13398, EC 3.-.-.-). Catalysed by GPI inositol-deacylase: PGAP1 (126870719).
Step 2: C22971 => C22963. C22971 + H2O <=> C22963 + Ethanolamine phosphate (R13399, EC 3.1.-.-). Catalysed by ethanolamine phosphate phosphodiesterase: PGAP5 (126864231).
Step 3: C22963 => C22964. C22963 + H2O <=> C22964 + Unsaturated fatty acid (R13394, EC 3.1.1.-). Catalysed by post-GPI attachment to proteins factor 3: PGAP3 (126870917).
Step 4: C22964 => C22965. C22964 + Stearoyl-CoA <=> C22965 + CoA (R13396, EC 2.3.1.-). Catalysed by post-GPI attachment to proteins factor 2: 126867260, 126867815.

## Reaction sequence 2
Step 1: 1-Phosphatidyl-D-myo-inositol => (GlcNAc)1 (Ino-P)1. UDP-N-acetyl-D-glucosamine + 1-Phosphatidyl-D-myo-inositol <=> UDP + G00143 (R05916, EC 2.4.1.198). Catalysed by phosphatidylinositol N-acetylglucosaminyltransferase subunit A: PIG-A (126874184); phosphatidylinositol N-acetylglucosaminyltransferase subunit H: 126871664; phosphatidylinositol N-acetylglucosaminyltransferase subunit C: PIG-C (126863516); phosphatidylinositol N-acetylglucosaminyltransferase subunit Q: PIG-Q (126873217); phosphatidylinositol N-acetylglucosaminyltransferase subunit P: PIG-P (126870851); dolichol phosphate-mannose biosynthesis regulatory protein: Dpm2 (126865446).
Step 2: (GlcNAc)1 (Ino-P)1 => (GlcN)1 (Ino-P)1. G00143 + H2O <=> G00144 + Acetate (R05917, EC 3.5.1.89). Catalysed by N-acetylglucosaminylphosphatidylinositol deacetylase: PIG-L (126868300).
Step 3: (GlcN)1 (Ino-P)1 => (GlcN)1 (Ino(acyl)-P)1. G00144 + Palmitoyl-CoA <=> G00145 + CoA (R05918, EC 2.3.-.-). Catalysed by glucosaminylphosphatidylinositol acyltransferase: 126872439.
Step 4: (GlcN)1 (Ino(acyl)-P)1 => (GlcN)1 (Ino(acyl)-P)1 (Man)1. Dolichyl phosphate D-mannose + G00145 <=> Dolichyl phosphate + G00146 (R05919, EC 2.4.1.-). Catalysed by GPI mannosyltransferase 1 subunit M: PIG-M (126868297); GPI mannosyltransferase 1 subunit X: 126865582.
Step 5: (GlcN)1 (Ino(acyl)-P)1 (Man)1 <=> (GlcN)1 (Ino(acyl)-P)1 (Man)2. G00146 + Dolichyl phosphate D-mannose <=> G13128 + Dolichyl phosphate (R12350, EC 2.4.1.-). Catalysed by GPI mannosyltransferase 2: 126878299.
Step 6: (GlcN)1 (Ino(acyl)-P)1 (Man)2 <=> (GlcN)1 (Ino(acyl)-P)1 (Man)2 (EtN)1 (P)1. G13128 + Phosphatidylethanolamine <=> G00148 + 1,2-Diacyl-sn-glycerol (R12351, EC 2.7.-.-). Catalysed by GPI ethanolamine phosphate transferase 1: 126871835.
Step 7: (GlcN)1 (Ino(acyl)-P)1 (Man)2 (EtN)1 (P)1 => (GlcN)1 (Ino(acyl)-P)1 (Man)3 (EtN)1 (P)1. Dolichyl phosphate D-mannose + G00148 <=> Dolichyl phosphate + G00149 (R05922, EC 2.4.1.-). Catalysed by GPI mannosyltransferase 3: PIG-B (126868020).
Step 8: (GlcN)1 (Ino(acyl)-P)1 (Man)3 (EtN)1 (P)1 => (GlcN)1 (Ino(acyl)-P)1 (Man)3 (EtN)2 (P)2. Phosphatidylethanolamine + G00149 <=> 1,2-Diacyl-sn-glycerol + G13044 (R08107, EC 2.7.-.-). Catalysed by GPI ethanolamine phosphate transferase 2/3 subunit F: PIG-F (126867334); GPI ethanolamine phosphate transferase 3 subunit O: PIG-O (126870648).
Step 9: (GlcN)1 (Ino(acyl)-P)1 (Man)3 (EtN)2 (P)2 => (GlcN)1 (Ino(acyl)-P)1 (Man)3 (EtN)3 (P)3. Phosphatidylethanolamine + G13044 <=> 1,2-Diacyl-sn-glycerol + G13152 (R12702, EC 2.7.-.-). Catalysed by GPI ethanolamine phosphate transferase 2/3 subunit F: PIG-F; ethanolamine phosphate transferase 2 subunit G: PIG-G (126873055).

## Further reactions
Dolichyl phosphate D-mannose + (GlcN)1 (Ino(acyl)-P)1 (Man)3 (EtN)1 (P)1 => (GlcN)1 (Ino(acyl)-P)1 (Man)4 (EtN)1 (P)1. Dolichyl phosphate D-mannose + G00149 <=> Dolichyl phosphate + G00140 (R07129, EC 2.4.1.-). Catalysed by GPI mannosyltransferase 4: PIG-Z (126865509).
(GlcN)1 (Ino(acyl)-P)1 (Man)4 (EtN)1 (P)1 + Phosphatidylethanolamine => (GlcN)1 (Ino(acyl)-P)1 (Man)4 (EtN)2 (P)2. Phosphatidylethanolamine + G00140 <=> 1,2-Diacyl-sn-glycerol + G00141 (R05923, EC 2.7.-.-). Catalysed by GPI ethanolamine phosphate transferase 2/3 subunit F: PIG-F; GPI ethanolamine phosphate transferase 3 subunit O: PIG-O.
(GlcN)1 (Ino(acyl)-P)1 (Man)4 (EtN)2 (P)2 + Phosphatidylethanolamine => (GlcN)1 (Ino(acyl)-P)1 (Man)4 (EtN)3 (P)3. Phosphatidylethanolamine + G00141 <=> 1,2-Diacyl-sn-glycerol + G00151 (R05924, EC 2.7.-.-). Catalysed by GPI ethanolamine phosphate transferase 2/3 subunit F: PIG-F; ethanolamine phosphate transferase 2 subunit G: PIG-G.
C22972 => Hexadecanoic acid + C22966. C22972 + H2O <=> C22966 + Hexadecanoic acid (R12687, EC 3.-.-.-). Catalysed by GPI inositol-deacylase: PGAP1.
C22966 => C22967. C22966 + H2O <=> C22967 + Unsaturated fatty acid (R13395, EC 3.1.1.-). Catalysed by post-GPI attachment to proteins factor 3: PGAP3.

## Other genes on the map
GAA1 (126866938): glycosylphosphatidylinositol anchor attachment 1 protein [K05289]
PIG-K (126871806): putative GPI-anchor transamidase [K05290]
PIG-S (126874462): GPI transamidase component PIG-S [K05291]
PIG-T (126868803): GPI transamidase component PIG-T isoform X1 [K05292]
PIG-U (126871363): phosphatidylinositol glycan anchor biosynthesis class U protein isoform X1 [K05293]

The pathway described above: Glycosylphosphatidylinositol (GPI)-anchor biosynthesis - Bombus huntii (Hunt bumble bee)
KEGG pathway bhun00563
Class: Metabolism > Glycan biosynthesis and metabolism

## Modules complete in this genome
GPI-anchor remodeling (M00983)
